TCA cycle in Tropicibacter multivorans CECT 7557
Subsystem of EMBL GEMs Tropicibacter multivorans CECT 7557, a genome-scale metabolic model of Tropicibacter multivorans CECT 7557. It holds 4 reactions and 4 genes.
The model file names no subsystems; reactions are grouped by the subsystem or pathway that their identifiers have in BiGG, VMH, KEGG or MetaCyc, so a group may be only a fragment of its pathway.

1. FRD5, EC 1.3.99.1
   Fumarate + Menaquinol 6 => Succinate + Menaquinone 6  (cytosol)

2. Pyruvate carboxylase (PC), EC 6.4.1.1
   ATP + Bicarbonate + Pyruvate => ADP + H+ + Oxaloacetate + Phosphate  (cytosol)
   Genes: WP_058290824.1

3. Pyruvate dehydrogenase (dihydrolipoamide dehydrogenase) reversible (PDHcr), EC 1.8.1.4
   NAD+ + Dihydrolipoamide => H+ + NADH + Lipoamide  (cytosol)
   Genes: WP_058288446.1 or WP_058288770.1

4. Oxoglutarate dehydrogenase (lipoamide) (AKGDa), EC 1.2.4.2
   2-Oxoglutarate + H+ + Lipoamide <=> CO2 + S Succinyldihydrolipoamide  (cytosol)
   Genes: WP_058288767.1